L-proline biosynthesis in Terribacillus aidingensis

Class: Amino-acid biosynthesis. Proteins placed by automatic annotation (unreviewed entries).

Sub-pathway: L-glutamate 5-semialdehyde from L-glutamate
Step 1 of 2: glutamate 5-kinase (EC 2.7.2.11). Genes: proB (SAMN05421503_0109, A0A285MZB8), proB (SAMN05421503_1602, A0A285NL80)
  L-glutamate + ATP = L-glutamyl 5-phosphate + ADP [RHEA:14877]
Step 2 of 2: glutamate-5-semialdehyde dehydrogenase (EC 1.2.1.41). Genes: proA (SAMN05421503_0110, A0A285MZ24)
  L-glutamate 5-semialdehyde + phosphate + NADP(+) = L-glutamyl 5-phosphate + NADPH + H(+) [RHEA:19541]

Sub-pathway: L-glutamate 5-semialdehyde from L-ornithine
Step 1 of 1: ornithine aminotransferase (EC 2.6.1.13). Genes: rocD (SAMN05421503_2737, A0A285P1Y1)
  a 2-oxocarboxylate + L-ornithine = L-glutamate 5-semialdehyde + an L-alpha-amino acid [RHEA:13877]

Sub-pathway: L-proline from L-glutamate 5-semialdehyde
Step 1 of 1: pyrroline-5-carboxylate reductase (EC 1.5.1.2). Genes: proC (SAMN05421503_0027, A0A285N044)
  L-proline + NAD(+) = (S)-1-pyrroline-5-carboxylate + NADH + 2 H(+) [RHEA:14105]
  L-proline + NADP(+) = (S)-1-pyrroline-5-carboxylate + NADPH + 2 H(+) [RHEA:14109]
Step 1 of 1: pyrroline-5-carboxylate reductase (EC 1.5.1.2). Genes: proC (SAMN05421503_0108, A0A285MZ21)
  L-proline + NADP(+) = (S)-1-pyrroline-5-carboxylate + NADPH + 2 H(+) [RHEA:14109]
  L-proline + NAD(+) = (S)-1-pyrroline-5-carboxylate + NADH + 2 H(+) [RHEA:14105]
